Organism: Mus musculus
Source: Rat Genome Database disease ontology annotations
Evidence codes: ISO sequence orthology

Genes annotated directly (1):
- Ndufaf4 (NADH:ubiquinone oxidoreductase complex assembly factor 4): ISO from OMIM; ISO from ClinVar PMID:25741868

Disease: nuclear type mitochondrial complex I deficiency 15
A nuclear type mitochondrial complex I deficiency that has material basis in homozygous or compound heterozygous mutation in the NDUFAF4 gene on chromosome 6q16.1.
Identifier: DOID:0112077
Synonyms: MC1DN15; NDUFAF4-related condition
Parent terms: is a autosomal recessive disease; is a nuclear type mitochondrial complex I deficiency
